L-tryptophan biosynthesis in Candidatus Methanohalarchaeum thermophilum

Class: Amino-acid biosynthesis. Proteins placed by automatic annotation (unreviewed entries).

Sub-pathway: L-tryptophan from chorismate
Step 1 of 5: anthranilate synthase (EC 4.1.3.27). Genes: BTN85_1907 (A0A1Q6DSB7)
  chorismate + L-glutamine = anthranilate + pyruvate + L-glutamate + H(+) [RHEA:21732]
Step 2 of 5: anthranilate phosphoribosyltransferase (EC 2.4.2.18). Genes: trpD (BTN85_1905, A0A1Q6DSF4)
  N-(5-phospho-beta-D-ribosyl)anthranilate + diphosphate = 5-phospho-alpha-D-ribose 1-diphosphate + anthranilate [RHEA:11768]
Step 3 of 5: phosphoribosylanthranilate isomerase (EC 5.3.1.24). Genes: trpF (BTN85_1903, A0A1Q6DSA1)
  N-(5-phospho-beta-D-ribosyl)anthranilate = 1-(2-carboxyphenylamino)-1-deoxy-D-ribulose 5-phosphate [RHEA:21540]
Step 4 of 5: indole-3-glycerol-phosphate synthase (EC 4.1.1.48). Genes: BTN85_1904 (A0A1Q6DSA8)
  1-(2-carboxyphenylamino)-1-deoxy-D-ribulose 5-phosphate + H(+) = (1S,2R)-1-C-(indol-3-yl)glycerol 3-phosphate + CO2 + H2O [RHEA:23476]
Step 5 of 5: tryptophan synthase (EC 4.2.1.20). Genes: trpB (BTN85_1902, A0A1Q6DSA7), trpA (BTN85_1901, A0A1Q6DSD0)
  (1S,2R)-1-C-(indol-3-yl)glycerol 3-phosphate + L-serine = D-glyceraldehyde 3-phosphate + L-tryptophan + H2O [RHEA:10532]
